A KEGG organism pathway
Organism: Empedobacter stercoris (Prokaryotes > Bacteria > Bacteroidota > Empedobacter)
Derived from the reference map by orthology, which does not show that the pathway is active here.

Reactions
Tetracycline => 11a-Hydroxytetracycline. Tetracycline + NADPH + H+ + Oxygen <=> 11a-Hydroxytetracycline + NADP+ + H2O (R11449, EC 1.14.13.231). Catalysed by tetracycline 11a-monooxygenase, tetracycline resistance protein: tet(X) (HNV03_01140), tet(X) (HNV03_01225), tet(X) (HNV03_01240).
Oxytetracycline => 11a-Hydroxyoxytetracycline. Oxytetracycline + NADPH + H+ + Oxygen <=> 11a-Hydroxyoxytetracycline + NADP+ + H2O (R11525, EC 1.14.13.231). Catalysed by tetracycline 11a-monooxygenase, tetracycline resistance protein: tet(X).
Chlortetracycline => 11a-Hydroxy-7-chlortetracycline. Chlortetracycline + NADPH + H+ + Oxygen <=> 11a-Hydroxy-7-chlortetracycline + NADP+ + H2O (R11526, EC 1.14.13.231). Catalysed by tetracycline 11a-monooxygenase, tetracycline resistance protein: tet(X).

Name of this pathway: Tetracycline biosynthesis - Empedobacter stercoris
KEGG pathway este00253
Class: Metabolism > Metabolism of terpenoids and polyketides
